DUMP biosynthesis in Vibrio algicola

Class: Pyrimidine metabolism. Proteins placed by automatic annotation (unreviewed entries).

Sub-pathway: dUMP from dCTP (dUTP route)
Step 1 of 2: dCTP deaminase (EC 3.5.4.13). Genes: dcd (GFB47_07230, A0A5Q0TEF1)
  dCTP + H2O + H(+) = dUTP + NH4(+) [RHEA:22680]
Step 2 of 2: dUTP diphosphatase (EC 3.6.1.23). Genes: dut (GFB47_01160, A0A5Q0TH30)
  dUTP + H2O = dUMP + diphosphate + H(+) [RHEA:10248]
